Organism: Juglans regia
Source: PlantRegMap
Method: promoter scan with the factor's binding motif, no further support

Genes with the motif in their promoter (125):
WALNUT_00017552, WALNUT_00024672, WALNUT_00007694, WALNUT_00008550, WALNUT_00016478, WALNUT_00004013, WALNUT_00022103, WALNUT_00013459, WALNUT_00025063, WALNUT_00012958, WALNUT_00026355, WALNUT_00032063, WALNUT_00010432, WALNUT_00004734, WALNUT_00020623, WALNUT_00025144, WALNUT_00025225, WALNUT_00007685, WALNUT_00015007, WALNUT_00013266, WALNUT_00031156, WALNUT_00014732, WALNUT_00008691, WALNUT_00007831, WALNUT_00017958,
WALNUT_00026617, WALNUT_00026166, WALNUT_00014705, WALNUT_00027124, WALNUT_00001012, WALNUT_00000413, WALNUT_00026091, WALNUT_00017538, WALNUT_00023251, WALNUT_00015841, WALNUT_00031560, WALNUT_00017340, WALNUT_00014506, WALNUT_00020918, WALNUT_00020557, WALNUT_00003218, WALNUT_00000921, WALNUT_00019736, WALNUT_00014692, WALNUT_00006533, WALNUT_00001333, WALNUT_00029463, WALNUT_00017188, WALNUT_00005671, WALNUT_00020620,
WALNUT_00003406, WALNUT_00017539, WALNUT_00028477, WALNUT_00015692, WALNUT_00019480, WALNUT_00003022, WALNUT_00020462, WALNUT_00027838, WALNUT_00007495, WALNUT_00005534, WALNUT_00009957, WALNUT_00025252, WALNUT_00020189, WALNUT_00009689, WALNUT_00015110, WALNUT_00023968, WALNUT_00025145, WALNUT_00019316, WALNUT_00010348, WALNUT_00014468, WALNUT_00022300, WALNUT_00023173, WALNUT_00031508, WALNUT_00004818, WALNUT_00022232,
WALNUT_00011932, WALNUT_00021877, WALNUT_00031489, WALNUT_00027914, WALNUT_00008449, WALNUT_00021830, WALNUT_00028633, WALNUT_00016497, WALNUT_00004679, WALNUT_00023064, WALNUT_00023074, WALNUT_00025698, WALNUT_00009310, WALNUT_00010047, WALNUT_00006852, WALNUT_00014399, WALNUT_00020243, WALNUT_00017897, WALNUT_00015255, WALNUT_00029951, WALNUT_00013230, WALNUT_00031161, WALNUT_00014687, WALNUT_00023970, WALNUT_00013892,
WALNUT_00014400, WALNUT_00009679, WALNUT_00011059, WALNUT_00012300, WALNUT_00026372, WALNUT_00029116, WALNUT_00025722, WALNUT_00024461, WALNUT_00022460, WALNUT_00001481, WALNUT_00028897, WALNUT_00016025, WALNUT_00020170, WALNUT_00022938, WALNUT_00004863, WALNUT_00026022, WALNUT_00016532, WALNUT_00009650, WALNUT_00020697, WALNUT_00001827, WALNUT_00023241, WALNUT_00001912, WALNUT_00020564, WALNUT_00009035, WALNUT_00004070

Regulon: WALNUT_00022368 targets
